Pectin degradation in Pseudoduganella namucuonensis

Class: Glycan metabolism. Proteins placed by automatic annotation (unreviewed entries).

Sub-pathway: 2-dehydro-3-deoxy-D-gluconate from pectin
Step 1 of 5: pectinesterase (EC 3.1.1.11). Genes: SAMN05216552_1001220 (A0A1I7EXR6)
  [(1->4)-alpha-D-galacturonosyl methyl ester](n) + n H2O = [(1->4)-alpha-D-galacturonosyl](n) + n methanol + n H(+) [RHEA:22380]
Step 4 of 5: 5-dehydro-4-deoxy-D-glucuronate isomerase (EC 5.3.1.17). Genes: kduI (SAMN05216552_100529, A0A1I7H7C5)
  5-dehydro-4-deoxy-D-glucuronate = 3-deoxy-D-glycero-2,5-hexodiulosonate [RHEA:23896]
